L-valine degradation in Vitrella brassicaformis

Class: Amino-acid degradation. Proteins placed by automatic annotation (unreviewed entries).

Member: 3-hydroxyisobutyrate dehydrogenase (EC 1.1.1.31). Genes: Vbra_7436 (A0A0G4EI02)
  3-hydroxy-2-methylpropanoate + NAD(+) = 2-methyl-3-oxopropanoate + NADH + H(+) [RHEA:17681]
